Organism: Acinetobacter dispersus. Proteins placed by automatic annotation (unreviewed entries).

Sub-pathway: phenylpyruvate from prephenate
Step 1 of 1: prephenate dehydratase (EC 4.2.1.51); chorismate mutase (EC 5.4.99.5). Genes: F904_01817 (N9MPJ3)
  prephenate + H(+) = 3-phenylpyruvate + CO2 + H2O [RHEA:21648]
  chorismate = prephenate [RHEA:13897]

Pathway: L-phenylalanine biosynthesis (amino-acid biosynthesis) in Acinetobacter dispersus.
